A KEGG organism pathway
Organism: Mycoplasmopsis canis PG 14 (Prokaryotes > Bacteria > Mycoplasmatota > Mycoplasmopsis)
Genes are placed on KEGG's reference pathway by orthology. The organism may not use every step.

## Reactions
* Dihydrofolate <=> Tetrahydrofolate. Tetrahydrofolate + NAD+ <=> Dihydrofolate + NADH + H+ (R00936, EC 1.5.1.3). Catalysed by dihydrofolate reductase: AXW82_00790.
* Dihydrofolate <=> Tetrahydrofolate. Tetrahydrofolate + NADP+ <=> Dihydrofolate + NADPH + H+ (R00939, EC 1.5.1.3). Catalysed by dihydrofolate reductase: AXW82_00790.
* Dihydrofolate <=> Folate. Dihydrofolate + NAD+ <=> Folate + NADH + H+ (R02235, EC 1.5.1.3). Catalysed by dihydrofolate reductase: AXW82_00790.
* Folate => Tetrahydrofolate. Tetrahydrofolate + 2 NAD+ <=> Folate + 2 NADH + 2 H+ (R00937, EC 1.5.1.3). Catalysed by dihydrofolate reductase: AXW82_00790.
* Folate => Tetrahydrofolate. Tetrahydrofolate + 2 NADP+ <=> Folate + 2 NADPH + 2 H+ (R00940, EC 1.5.1.3). Catalysed by dihydrofolate reductase: AXW82_00790.
* Dihydrofolate <=> Folate. Dihydrofolate + NADP+ <=> Folate + NADPH + H+ (R02236, EC 1.5.1.3). Catalysed by dihydrofolate reductase: AXW82_00790.
* 7,8-Dihydrobiopterin => Tetrahydrobiopterin. Tetrahydrobiopterin + NADP+ <=> 7,8-Dihydrobiopterin + NADPH + H+ (R11765, EC 1.5.1.3). Catalysed by dihydrofolate reductase: AXW82_00790.

Name of this pathway: Folate biosynthesis - Mycoplasmopsis canis PG 14
KEGG pathway mck00790
Class: Metabolism > Metabolism of cofactors and vitamins
